L-kynurenine degradation in Paenisporosarcina antarctica

Class: Amino-acid degradation. Proteins placed by automatic annotation (unreviewed entries).

Sub-pathway: L-alanine and anthranilate from L-kynurenine
Step 1 of 1: kynureninase (EC 3.7.1.3). Genes: kynU (E2636_04340, A0A4P6ZVY7)
  3-hydroxy-L-kynurenine + H2O = 3-hydroxyanthranilate + L-alanine + H(+) [RHEA:25143]
  L-kynurenine + H2O = anthranilate + L-alanine + H(+) [RHEA:16813]
